Organism: Dichanthelium oligosanthes
Source: PlantRegMap (part 2 of 2)
Method: promoter motif matches that lie in conserved elements or pass the FunTFBS conservation filter

Targets with a motif in a conserved element, continued:
Do010118.1, Do016641.1, Do002919.1, Do004574.1, Do013051.1, Do027407.1, Do019022.1, Do011754.1, Do016645.1, Do007769.1, Do008558.1, Do009838.1, Do004830.1, Do016389.1, Do007866.1, Do017295.1, Do002893.1, Do007623.1, Do022409.1, Do007902.1, Do019503.1, Do001661.1, Do002429.1, Do024575.1, Do011180.1,
Do019100.1, Do002408.1, Do018140.1, Do024538.1, Do015025.1, Do017714.1, Do015401.1, Do002756.1, Do014928.1, Do007870.1, Do012711.1, Do014025.1, Do002944.1, Do003087.1, Do027487.1, Do001485.1, Do001844.1, Do008766.1, Do020725.1, Do006517.1, Do020170.1, Do014152.1, Do025126.1, Do011815.1, Do016696.1,
Do001975.1, Do020323.1, Do017299.1, Do006014.1, Do014652.1, Do003727.1, Do016128.1, Do016805.1, Do010856.1, Do004644.1, Do003890.1, Do028434.1, Do011148.1, Do005233.1, Do009944.1, Do000701.1, Do013268.1, Do011881.1, Do016225.1, Do001754.1, Do015638.1, Do011868.1, Do027070.1, Do010023.1, Do017520.1,
Do003228.1, Do012043.1, Do014944.1, Do024740.1, Do025934.1, Do027259.1, Do015711.1, Do008375.1, Do017230.1, Do023224.1, Do010710.1, Do007757.1, Do003552.1, Do011281.1, Do014119.1, Do005681.1, Do002157.1, Do027967.1, Do021136.1, Do015006.1, Do000331.1, Do004620.1, Do020580.1, Do004747.1, Do008921.1,
Do012232.1, Do000530.1, Do010485.1, Do015509.1, Do020829.1, Do015586.1, Do012554.1, Do018629.1, Do025917.1, Do001504.1, Do005912.1, Do009248.1, Do015821.1, Do013672.1, Do014917.1, Do002145.1, Do001107.1, Do013761.1, Do013828.1, Do011921.1, Do022601.1, Do019092.1, Do019331.1, Do005329.1, Do009841.1,
Do026452.1, Do011619.1, Do008665.1, Do002915.1, Do013060.1, Do002734.1, Do011035.1, Do015145.1, Do011316.1, Do005366.1, Do009457.1, Do006875.1, Do022925.1, Do003932.1, Do028147.1, Do022693.1, Do010501.1, Do007827.1, Do015084.1, Do003006.1, Do022593.1, Do026426.1, Do028342.1, Do014364.1, Do014802.1,
Do005682.1, Do009687.1, Do000886.1, Do005654.1, Do018354.1, Do023064.1, Do023033.1, Do010475.1, Do019188.1, Do003743.1, Do013395.1, Do016639.1, Do006226.1, Do013151.1, Do003986.1, Do002753.1, Do002623.1, Do011099.1, Do008924.1, Do019490.1, Do011285.1, Do009899.1, Do016459.1, Do007103.1, Do003962.1,
Do001531.1, Do024101.1, Do011418.1, Do016684.1, Do009943.1, Do004800.1, Do005585.1, Do012231.1, Do019894.1, Do024758.1, Do023286.1, Do025536.1, Do019816.1, Do000494.1, Do019865.1, Do003318.1, Do000712.1, Do017868.1, Do005266.1, Do023771.1, Do014760.1, Do013120.1, Do003113.1, Do002989.1, Do004217.1,
Do017924.1, Do018894.1, Do011541.1, Do010142.1, Do005733.1, Do018331.1, Do011265.1, Do020461.1, Do004874.1, Do008046.1, Do012321.1, Do010153.1, Do010582.1, Do014358.1, Do001780.1, Do001900.1, Do012389.1, Do018651.1, Do006140.1, Do021787.1, Do015311.1, Do011736.1, Do001978.1, Do001427.1, Do008667.1,
Do011546.1, Do004057.1, Do005981.1, Do000250.1, Do016975.1, Do013006.1, Do017402.1, Do028916.1, Do026762.1, Do003060.1, Do019248.1, Do002092.1, Do009106.1, Do007811.1, Do015905.1, Do007726.1, Do004938.1, Do009939.1, Do018743.1, Do012289.1, Do007818.1, Do016010.1, Do026535.1, Do017320.1, Do015512.1,
Do007768.1, Do011978.1, Do001337.1, Do023265.1, Do002276.1, Do013213.1, Do021757.1, Do029126.1, Do027234.1, Do016545.1, Do017558.1, Do021595.1, Do019014.1, Do021507.1, Do016254.1, Do023652.1, Do012047.1, Do006626.1, Do018010.1, Do013504.1, Do009967.1, Do006935.1, Do019832.1, Do000756.1, Do028817.1,
Do026256.1, Do003503.1, Do011055.1, Do017303.1, Do029594.1, Do002432.1, Do025515.1, Do008166.1, Do010884.1, Do005390.1, Do027550.1, Do014237.1, Do007292.1, Do012325.1, Do006874.1, Do011512.1, Do019136.1, Do013530.1, Do016279.1, Do011401.1, Do008387.1, Do004288.1, Do012329.1, Do015940.1, Do003137.1,
Do016969.1, Do001079.1, Do008834.1, Do024220.1, Do002713.1, Do015646.1, Do002134.1, Do002207.1, Do000458.1, Do023703.1, Do011893.1, Do024211.1, Do007660.1, Do004671.1, Do006236.1, Do006496.1, Do011410.1, Do010509.1, Do011667.1, Do008302.1, Do001740.1, Do018034.1, Do004658.1, Do016311.1, Do014212.1,
Do008330.1, Do024670.1, Do023843.1, Do015162.1, Do028521.1, Do011856.1, Do008992.1, Do007800.1, Do009013.1, Do010941.1, Do006751.1, Do003288.1, Do015744.1, Do012824.1, Do004837.1, Do004362.1, Do012735.1, Do000956.1, Do020993.1, Do027654.1, Do024068.1, Do019534.1, Do027436.1, Do012748.1, Do011081.1,
Do023813.1, Do019155.1, Do012830.1, Do016429.1, Do009842.1, Do004585.1, Do018483.1, Do005791.1, Do017326.1, Do002764.1, Do000729.1, Do014827.1, Do020828.1, Do012307.1, Do008657.1, Do008896.1, Do004350.1, Do020011.1, Do000526.1, Do010459.1, Do001648.1, Do000783.1, Do024385.1, Do022532.1, Do012460.1,
Do007509.1, Do005546.1, Do008841.1, Do020892.1, Do000726.1, Do025521.1, Do012796.1, Do029794.1, Do014198.1, Do019540.1, Do008262.1, Do013891.1, Do008733.1, Do011836.1, Do015988.1, Do003845.1, Do004400.1, Do007331.1, Do020830.1, Do025613.1, Do004317.1, Do007168.1, Do010700.1, Do003924.1, Do019837.1,
Do023656.1, Do006961.1, Do015066.1, Do026844.1, Do017935.1, Do002845.1, Do016079.1, Do017813.1, Do002212.1, Do015701.1, Do007203.1, Do010083.1, Do010839.1, Do023684.1, Do021622.1, Do011375.1, Do007235.1, Do012980.1, Do027875.1, Do014478.1, Do023408.1, Do026304.1, Do013720.1, Do012151.1, Do007011.1,
Do025724.1, Do005853.1, Do020085.1, Do010377.1, Do017127.1, Do021721.1, Do002043.1, Do024427.1, Do003274.1, Do003459.1, Do007314.1, Do002636.1, Do018671.1, Do006179.1, Do004008.1, Do012399.1, Do001960.1, Do011520.1, Do023760.1, Do008405.1, Do020475.1, Do012484.1, Do002574.1, Do001237.1, Do001688.1,
Do000878.1, Do008456.1, Do020759.1, Do028279.1, Do004320.1, Do024510.1, Do010521.1, Do014377.1, Do029056.1, Do008012.1, Do012459.1, Do010967.1, Do003403.1, Do007912.1, Do024618.1, Do005960.1, Do005554.1, Do010345.1, Do006042.1, Do024460.1, Do021047.1, Do022017.1, Do012237.1, Do022348.1, Do016940.1,
Do020931.1, Do011623.1, Do029193.1, Do002569.1, Do013308.1, Do005528.1, Do025004.1, Do012282.1, Do010272.1, Do007560.1, Do011475.1, Do018872.1, Do004138.1, Do013992.1, Do027059.1, Do011781.1, Do017062.1, Do006539.1, Do004129.1, Do023191.1, Do007207.1, Do011738.1, Do021209.1, Do028088.1, Do016855.1,
Do020617.1, Do001240.1, Do006055.1, Do019889.1, Do018479.1, Do005261.1, Do019720.1, Do002564.1, Do014456.1, Do017399.1, Do012697.1, Do007058.1, Do019943.1, Do024027.1, Do016268.1, Do018788.1, Do024541.1, Do026637.1, Do015307.1, Do003388.1, Do016944.1, Do017314.1, Do004224.1, Do027074.1, Do011208.1,
Do001878.1, Do026889.1, Do000632.1, Do004680.1, Do003059.1, Do022798.1, Do018393.1, Do005209.1, Do010737.1, Do010935.1, Do023275.1, Do021523.1, Do002970.1, Do023565.1, Do005432.1, Do013701.1, Do004314.1, Do019298.1, Do010286.1, Do026684.1, Do007112.1, Do002523.1, Do020579.1, Do012588.1, Do006221.1,
Do003720.1, Do027509.1, Do021912.1, Do001747.1, Do009718.1, Do012902.1, Do011218.1, Do008645.1, Do015919.1, Do023641.1, Do017671.1, Do003343.1, Do003711.1, Do001023.1, Do018100.1, Do003543.1, Do008377.1, Do016003.1, Do028227.1, Do005633.1, Do000978.1, Do014789.1, Do022651.1, Do001098.1, Do023741.1,
Do004769.1, Do016148.1, Do024239.1, Do003538.1, Do009266.1, Do028346.1, Do017001.1, Do008049.1, Do009256.1, Do027676.1, Do001924.1, Do017234.1, Do006156.1, Do006296.1, Do025937.1, Do012857.1, Do010132.1, Do012457.1, Do024846.1, Do001840.1, Do012792.1, Do009508.1, Do011538.1, Do003897.1, Do019632.1,
Do015197.1, Do008510.1, Do003193.1, Do003271.1, Do023619.1, Do004792.1, Do028939.1, Do009625.1, Do005076.1, Do016476.1, Do003855.1, Do029306.1, Do003365.1, Do025919.1, Do008425.1, Do025812.1, Do017286.1, Do011306.1, Do008804.1, Do012617.1, Do015546.1, Do003168.1, Do014355.1, Do026088.1, Do004906.1,
Do026116.1, Do000467.1, Do021195.1, Do012085.1, Do015072.1, Do000463.1, Do022471.1, Do011258.1, Do007954.1, Do003751.1, Do024917.1, Do026833.1, Do024838.1, Do014484.1, Do018697.1, Do026763.1, Do005411.1, Do018542.1, Do011631.1, Do025685.1, Do004684.1, Do026154.1, Do007716.1, Do010445.1, Do003731.1,
Do003584.1, Do018351.1, Do023663.1, Do010703.1, Do013622.1, Do000461.1, Do007883.1, Do019011.1, Do004913.1, Do005457.1, Do003604.1, Do023589.1, Do004665.1, Do010248.1, Do012138.1, Do009234.1, Do003456.1, Do007615.1, Do003238.1, Do016487.1, Do013857.1, Do016665.1, Do000545.1, Do003535.1, Do021120.1,
Do002818.1, Do016196.1, Do025611.1, Do005296.1, Do012913.1, Do021919.1, Do002491.1, Do011021.1, Do016198.1, Do004093.1, Do001379.1, Do012101.1, Do017609.1, Do003686.1, Do000739.1, Do002533.1, Do007036.1, Do002793.1, Do028685.1, Do000206.1, Do007737.1, Do012677.1, Do012187.1, Do006202.1, Do015396.1,
Do004831.1, Do010113.1, Do004478.1, Do020194.1, Do023585.1, Do026652.1, Do010561.1, Do016377.1, Do021772.1, Do010065.1, Do027816.1, Do005662.1, Do013919.1, Do014747.1, Do010998.1, Do002295.1, Do016946.1, Do004876.1, Do025690.1, Do014494.1, Do013923.1, Do014896.1, Do012313.1, Do003243.1, Do026418.1,
Do026553.1, Do022261.1, Do012702.1, Do010929.1, Do002498.1, Do014676.1, Do003800.1, Do015517.1, Do006498.1, Do002699.1, Do024348.1, Do014616.1, Do008058.1, Do022709.1, Do007502.1, Do026462.1, Do015645.1, Do014710.1, Do015276.1, Do004819.1, Do021339.1, Do020762.1, Do008732.1, Do021741.1, Do011692.1,
Do016580.1, Do003999.1, Do003930.1, Do014545.1, Do010004.1, Do003455.1, Do024248.1, Do009105.1, Do019132.1, Do013018.1, Do004774.1, Do015996.1, Do007617.1, Do001123.1, Do007250.1, Do024276.1, Do002833.1, Do003724.1, Do015446.1, Do020171.1, Do021666.1, Do007632.1, Do006535.1, Do016112.1, Do001677.1,
Do009244.1, Do000603.1, Do027825.1, Do020399.1, Do009316.1, Do001902.1, Do019831.1, Do000482.1, Do008949.1, Do015016.1, Do002419.1, Do008057.1, Do018456.1, Do009728.1, Do002048.1, Do001672.1, Do011176.1, Do022606.1, Do022003.1, Do006513.1, Do014581.1, Do016718.1, Do018201.1, Do011519.1, Do023083.1,
Do010783.1, Do000051.1, Do024145.1, Do020885.1, Do018948.1, Do022681.1, Do018830.1, Do022915.1, Do021430.1, Do023167.1, Do024160.1, Do021560.1, Do012292.1, Do009689.1, Do019303.1, Do020253.1, Do014059.1, Do028074.1, Do023073.1, Do001610.1, Do006306.1, Do000127.1, Do001964.1, Do003815.1, Do004018.1,
Do018141.1, Do016134.1, Do003884.1, Do001113.1, Do025832.1, Do011150.1, Do020413.1, Do000269.1, Do010268.1, Do017228.1, Do009864.1, Do000344.1, Do009165.1, Do027121.1, Do019588.1, Do028647.1, Do028670.1, Do003947.1, Do001818.1, Do026499.1, Do014629.1, Do003367.1, Do006384.1, Do018170.1, Do012145.1,
Do005707.1, Do009525.1, Do020294.1, Do000349.1, Do015350.1, Do010659.1, Do025239.1, Do010728.1, Do016690.1, Do021627.1, Do006238.1, Do013449.1, Do015137.1, Do016465.1, Do001697.1, Do015505.1, Do004235.1, Do015962.1, Do027606.1, Do004378.1, Do026805.1, Do014227.1, Do002612.1, Do016935.1, Do018452.1,
Do007264.1, Do014151.1, Do016078.1, Do016131.1, Do021168.1, Do025617.1, Do025595.1, Do020763.1, Do005378.1, Do021674.1, Do021567.1, Do000423.1, Do019276.1, Do028119.1, Do009848.1, Do018618.1, Do015775.1, Do012434.1, Do008625.1, Do024232.1, Do020693.1, Do029162.1, Do000691.1, Do004421.1, Do004092.1,
Do018823.1, Do012656.1, Do024948.1, Do000968.1, Do020933.1, Do020600.1, Do025338.1, Do006411.1, Do011427.1, Do018330.1, Do000081.1, Do017750.1, Do016918.1, Do013525.1, Do002426.1, Do026166.1, Do024470.1, Do024732.1, Do027892.1, Do005783.1, Do015111.1, Do023553.1, Do016617.1, Do008452.1, Do023682.1,
Do023253.1, Do014628.1, Do001930.1, Do028195.1, Do001550.1, Do000923.1, Do006145.1, Do024775.1, Do006993.1, Do005859.1, Do011019.1, Do015964.1, Do004442.1, Do020110.1, Do019220.1, Do009600.1, Do011990.1, Do022373.1, Do008390.1, Do024478.1, Do009961.1, Do016886.1, Do020368.1, Do000373.1, Do006985.1,
Do007335.1, Do009333.1, Do025706.1, Do009575.1, Do014080.1, Do002450.1, Do011406.1, Do001782.1, Do005720.1, Do028529.1, Do026497.1, Do015673.1, Do013734.1, Do005695.1, Do008779.1, Do003174.1, Do003399.1, Do013076.1, Do011354.1, Do010433.1, Do000751.1, Do004777.1, Do006209.1, Do028508.1, Do019924.1,
Do026439.1, Do011358.1, Do002496.1, Do014142.1, Do017687.1, Do015899.1, Do018084.1, Do015886.1, Do004573.1, Do026557.1, Do020496.1, Do028060.1, Do021671.1, Do007004.1, Do017865.1, Do026032.1, Do024019.1, Do007030.1, Do013480.1, Do017366.1, Do022567.1, Do023125.1, Do013561.1, Do029685.1, Do002263.1,
Do015264.1, Do000624.1, Do005474.1, Do019860.1, Do029304.1, Do025652.1, Do010058.1, Do018998.1, Do020593.1, Do027114.1, Do003214.1, Do000872.1, Do023426.1, Do015687.1, Do017491.1, Do026453.1, Do025665.1, Do018870.1, Do000455.1, Do003285.1, Do019135.1, Do000431.1, Do025024.1, Do014514.1, Do011743.1,
Do020935.1, Do007193.1, Do019841.1, Do001556.1, Do009410.1, Do015281.1, Do013467.1, Do008358.1, Do004087.1, Do024757.1, Do013260.1, Do028282.1, Do006270.1, Do005343.1, Do018815.1, Do019169.1, Do002332.1, Do020467.1, Do021804.1, Do009466.1, Do002342.1, Do022206.1, Do020630.1, Do009065.1, Do001484.1,
Do007613.1, Do004942.1, Do011641.1, Do021620.1, Do000347.1, Do014060.1, Do005889.1, Do009314.1, Do028945.1, Do016039.1, Do004625.1, Do012860.1, Do015098.1, Do014657.1, Do027257.1, Do014238.1, Do010029.1, Do024978.1, Do000363.1, Do006547.1, Do018687.1, Do006868.1, Do005822.1, Do015833.1, Do003732.1,
Do005951.1, Do008771.1, Do001709.1, Do006598.1, Do018843.1, Do027285.1, Do009304.1, Do002993.1, Do020142.1, Do000437.1, Do020810.1, Do012415.1, Do009439.1, Do025979.1, Do002477.1, Do007798.1, Do008780.1, Do005471.1, Do000566.1, Do023098.1, Do001463.1, Do008388.1, Do028418.1, Do004133.1, Do015606.1,
Do016053.1, Do010218.1, Do005721.1, Do011590.1, Do009735.1, Do014230.1, Do004135.1, Do022237.1, Do022411.1, Do021951.1, Do018729.1, Do011338.1, Do027484.1, Do016162.1, Do003728.1, Do016146.1, Do023628.1, Do023667.1, Do025964.1, Do012483.1, Do001542.1, Do009914.1, Do015569.1, Do009792.1, Do003537.1,
Do001428.1, Do026911.1, Do015691.1, Do008367.1, Do025668.1, Do010311.1, Do013297.1, Do025932.1, Do022419.1, Do023896.1, Do012318.1, Do018297.1, Do026696.1, Do005956.1, Do007118.1, Do001183.1, Do027651.1, Do021873.1, Do010662.1, Do002135.1, Do010230.1, Do001065.1, Do009369.1, Do018968.1, Do013632.1,
Do025520.1, Do006298.1, Do025166.1, Do014754.1, Do002313.1, Do019863.1, Do025949.1, Do001655.1, Do017632.1, Do000161.1, Do001044.1, Do005898.1, Do017009.1, Do006795.1, Do015267.1, Do005414.1, Do008459.1, Do010837.1, Do000076.1, Do020608.1, Do006548.1, Do002719.1, Do003357.1, Do002370.1, Do022706.1,
Do024108.1, Do001034.1, Do002861.1, Do009932.1, Do025926.1, Do002751.1, Do022952.1, Do015805.1, Do014903.1, Do026751.1, Do021750.1, Do017834.1, Do019079.1, Do020922.1, Do015292.1, Do026108.1, Do015052.1, Do024528.1, Do015367.1, Do011944.1, Do011638.1, Do016921.1, Do002513.1, Do002124.1, Do002000.1,
Do019405.1, Do020644.1, Do005797.1, Do023507.1, Do005900.1, Do009592.1, Do002192.1, Do025145.1, Do012089.1, Do003919.1, Do006630.1, Do000389.1, Do017242.1, Do028019.1, Do026406.1, Do022287.1, Do028890.1, Do015548.1, Do011731.1, Do012418.1, Do021059.1, Do005862.1, Do012168.1, Do014661.1, Do008674.1,
Do010393.1, Do003759.1, Do018744.1, Do024988.1, Do028892.1, Do018409.1, Do012960.1, Do005158.1, Do028651.1, Do006737.1, Do021072.1, Do020679.1, Do003615.1, Do007542.1, Do011052.1, Do003299.1, Do007037.1, Do023023.1, Do011635.1, Do007808.1, Do001871.1, Do004006.1, Do013940.1, Do002427.1, Do022737.1,
Do005412.1, Do011254.1, Do026396.1, Do017758.1, Do008572.1, Do015953.1, Do012992.1, Do018801.1, Do020547.1, Do021403.1, Do017411.1, Do011043.1, Do009037.1, Do025306.1, Do024669.1, Do023625.1, Do025005.1, Do014165.1, Do021628.1, Do020633.1, Do022710.1, Do009044.1, Do002052.1, Do016778.1, Do007969.1,
Do012635.1, Do015233.1, Do004541.1, Do023247.1, Do014745.1, Do026405.1, Do003656.1, Do015781.1, Do008778.1, Do010066.1, Do024523.1, Do003630.1, Do020366.1, Do024822.1, Do003370.1, Do004481.1, Do002736.1, Do021028.1, Do018253.1, Do001361.1, Do015187.1, Do027421.1, Do013829.1, Do021692.1, Do014880.1,
Do024113.1, Do000524.1, Do026722.1, Do026102.1, Do018869.1, Do013479.1, Do016258.1, Do000916.1, Do007514.1, Do027490.1, Do018718.1, Do028690.1, Do017158.1, Do019073.1, Do020804.1, Do015637.1, Do016084.1, Do012144.1, Do028191.1, Do009094.1, Do023637.1, Do028973.1, Do007027.1, Do026956.1, Do006450.1,
Do019289.1, Do019338.1, Do024910.1, Do010278.1, Do019370.1, Do025037.1, Do006741.1, Do012529.1, Do010524.1, Do016391.1, Do001906.1, Do025421.1, Do002259.1, Do012290.1, Do011544.1, Do003320.1, Do008169.1, Do010925.1, Do005031.1, Do014327.1, Do001021.1, Do005675.1, Do012130.1, Do011509.1, Do017144.1,
Do029529.1, Do013109.1, Do000924.1, Do014717.1, Do008539.1, Do028210.1, Do002290.1, Do003896.1, Do017023.1, Do023950.1, Do009415.1, Do018700.1, Do012203.1, Do017476.1, Do010735.1, Do004652.1, Do007789.1

Regulon: Do017846.1 targets
